Tryptophan metabolism - Malassezia globosa
KEGG pathway mgl00380
Organism: Malassezia globosa (Eukaryotes > Fungi > Basidiomycetes > Malasseziomycetes)
The steps and any description are KEGG's general ones. This genome's genes are matched to them by orthology.
Class: Metabolism > Amino acid metabolism

## Reactions
- 5-Hydroxy-L-tryptophan => Serotonin. 5-Hydroxy-L-tryptophan <=> Serotonin + CO2 (R02701, EC 4.1.1.28). Catalysed by aromatic-L-amino-acid/L-tryptophan decarboxylase: MGL_3372.
- L-Tryptophan => Tryptamine. L-Tryptophan <=> Tryptamine + CO2 (R00685, EC 4.1.1.105, 4.1.1.28). Catalysed by aromatic-L-amino-acid/L-tryptophan decarboxylase: MGL_3372.
- Indole-3-acetaldehyde => Indole-3-acetate. Indole-3-acetaldehyde + NAD+ + H2O <=> Indole-3-acetate + NADH + H+ (R02678, EC 1.2.1.3). Catalysed by aldehyde dehydrogenase (NAD+): MGL_1733, MGL_3017.
- (Indol-3-yl)acetamide => Indole-3-acetate. (Indol-3-yl)acetamide + H2O <=> Indole-3-acetate + Ammonia (R03096, EC 3.5.1.4). Catalysed by amidase: MGL_3569.
- L-Tryptophan => Indolepyruvate. L-Tryptophan + 2-Oxoglutarate <=> Indolepyruvate + L-Glutamate (R00684, EC 2.6.1.27). Catalysed by tryptophan aminotransferase: MGL_2601.
- L-Kynurenine => 4-(2-Aminophenyl)-2,4-dioxobutanoate. L-Kynurenine + 2-Oxoglutarate <=> 4-(2-Aminophenyl)-2,4-dioxobutanoate + L-Glutamate (R01956, EC 2.6.1.7). Catalysed by kynurenine aminotransferase: MGL_1970.
- 3-Hydroxy-L-kynurenine => 4-(2-Amino-3-hydroxyphenyl)-2,4-dioxobutanoate. 3-Hydroxy-L-kynurenine + 2-Oxoglutarate <=> 4-(2-Amino-3-hydroxyphenyl)-2,4-dioxobutanoate + L-Glutamate (R04171, EC 2.6.1.7). Catalysed by kynurenine aminotransferase: MGL_1970.
- 2-Oxoadipate => Glutaryl-CoA. 2-Oxoadipate + CoA + NAD+ <=> Glutaryl-CoA + CO2 + NADH + H+ (R01933, EC 1.2.1.-). Catalysed by dihydrolipoyl dehydrogenase: MGL_0980; 2-oxoglutarate dehydrogenase E2 component (dihydrolipoamide succinyltransferase): MGL_3132.
- Crotonoyl-CoA => (S)-3-Hydroxybutanoyl-CoA. (S)-3-Hydroxybutanoyl-CoA <=> Crotonoyl-CoA + H2O (R03026, EC 4.2.1.17). Catalysed by enoyl-CoA hydratase: MGL_0414.
- (S)-3-Hydroxybutanoyl-CoA => Acetoacetyl-CoA. (S)-3-Hydroxybutanoyl-CoA + NAD+ <=> Acetoacetyl-CoA + NADH + H+ (R01975, EC 1.1.1.35). Catalysed by 3-hydroxyacyl-CoA dehydrogenase: MGL_2947.
- Acetoacetyl-CoA => Acetyl-CoA. 2 Acetyl-CoA <=> CoA + Acetoacetyl-CoA (R00238, EC 2.3.1.9). Catalysed by acetyl-CoA C-acetyltransferase: MGL_0566.
- 5-Hydroxy-L-tryptophan => 5-Hydroxyindolepyruvate. 5-Hydroxy-L-tryptophan + 2-Oxoglutarate <=> 5-Hydroxyindolepyruvate + L-Glutamate (R02700, EC 2.6.1.27). Catalysed by tryptophan aminotransferase: MGL_2601.
- 5-Hydroxykynurenine => 5-Hydroxykynurenamine. 5-Hydroxykynurenamine + CO2 <=> 5-Hydroxykynurenine (R04909, EC 4.1.1.28). Catalysed by aromatic-L-amino-acid/L-tryptophan decarboxylase: MGL_3372.
- 5-Hydroxyindoleacetaldehyde => 5-Hydroxyindoleacetate. 5-Hydroxyindoleacetaldehyde + NAD+ + H2O <=> 5-Hydroxyindoleacetate + H+ + NADH (R04903, EC 1.2.1.3). Catalysed by aldehyde dehydrogenase (NAD+): MGL_1733, MGL_3017.

## Compounds on the reference map, across all species
Acetyl-CoA; L-Tryptophan; Anthranilate; 2-Oxoadipate; L-Kynurenine; Indolepyruvate; Acetoacetyl-CoA; Tryptamine; Indole; Glutaryl-CoA; 3-Hydroxyanthranilate; Indole-3-acetaldehyde; 5-Hydroxy-L-tryptophan; Serotonin; Crotonoyl-CoA; Indole-3-acetate; Indole-3-ethanol; N-Acetylserotonin; 7,8-Dihydroxykynurenate; (S)-3-Hydroxybutanoyl-CoA; 7,8-Dihydro-7,8-dihydroxykynurenate; 4-(2-Aminophenyl)-2,4-dioxobutanoate; Melatonin; 4-Hydroxy-2-quinolinecarboxylic acid; 2-Aminophenol; 2-Aminophenoxazin-3-one; N-Acetylisatin; 2-Aminomuconate; N-Acetylindoxyl; Xanthurenic acid; (Indol-3-yl)acetamide; L-Formylkynurenine; 2,3-Dihydroxyindole; Indole-3-acetaldehyde oxime; 3-Indoleacetonitrile; 3-Hydroxy-L-kynurenine; (Indol-3-yl)glycolaldehyde; gamma-Oxalocrotonate; 2-Formylaminobenzaldehyde; Quinolinate; 2-Aminomuconate semialdehyde; 2-Amino-3-carboxymuconate semialdehyde; 5-Hydroxyindoleacetaldehyde; 5-Hydroxyindoleacetate; 3-Hydroxykynurenamine; 4,8-Dihydroxyquinoline; 5-Hydroxykynurenamine; 4,6-Dihydroxyquinoline; Cinnavalininate; 5-(3'-Carboxy-3'-oxopropenyl)-4,6-dihydroxypicolinate; Formyl-N-acetyl-5-methoxykynurenamine; 6-Hydroxymelatonin; 3-Methylindolepyruvate; 4-(2-Amino-3-hydroxyphenyl)-2,4-dioxobutanoate; 5-Hydroxyindolepyruvate; Formyl-5-hydroxykynurenamine; 5-Hydroxy-N-formylkynurenine; 5-Hydroxykynurenine; 4-(2-Amino-5-hydroxyphenyl)-2,4-dioxobutanoate; Formylanthranilate; 5-(2'-Formylethyl)-4,6-dihydroxypicolinate; 5-(2'-Carboxyethyl)-4,6-dihydroxypicolinate; 5-(3'-Carboxy-3'-oxopropyl)-4,6-dihydroxypicolinate; Indoxyl; 5-Methoxytryptamine; 5-Methoxyindoleacetate; 6-Hydroxykynurenate; 8-Methoxykynurenate; 3-Methoxyanthranilate; 5-Hydroxyindoleacetylglycine; 3-Methyldioxyindole; 2-Formaminobenzoylacetate; Glucobrassicin; N-Methylserotonin; N-Methyltryptamine; Skatole; Picolinic acid; Indolylmethylthiohydroximate; Indolylmethyl-desulfoglucosinolate; S-(Indolylmethylthiohydroximoyl)-L-cysteine; N-Hydroxyl-tryptamine; (R)-(Indol-3-yl)lactate; 2-Oxoindole-3-acetate; Didemethylasterriquinone D

## Related pathways
- Glycolysis / Gluconeogenesis; Phenylalanine, tyrosine and tryptophan biosynthesis; Nicotinate and nicotinamide metabolism
